2666100.4 (emmamglass/PATHGENN): Limonene and pinene degradation
Organism: Neisseria brasiliensis
7 reactions and 4 genes.
The model file names no subsystems; reactions are grouped by the subsystem or pathway that their identifiers have in BiGG, VMH, KEGG or MetaCyc, so a group may be only a fragment of its pathway.
Gene identifiers with a prefix, such as lmoi:VV02_08280, appear to be sequence matches in KEGG and can belong to other species.

reaction | equation | compartment | EC | gene rule | PMID
rxn14136_c: 4-isopropenyl-7-methyloxepan-2-one lactonohydrolase | (4S,7R)-4-Isopropenyl-7-methyl-2-oxo-oxepanone + H2O => (3S)-6-Hydroxy-3-isopropenyl-heptanoate + H+ | cytosol | 3.1.1.83 | lmoi:VV02_08280 | -
rxn16230_c: limonene,NADPH:oxygen oxidoreductase | (+)-Limonene + NADPH + O2 + H+ => Limonene oxide + H2O + NADP | cytosol | 1.14.13.107 | mmar:MODMU_2453 | -
rxn16222_c: (S)-limonene,NADH:oxygen oxidoreductase | Limonene + NADH + O2 + H+ => (4S)-Limonene-1,2-epoxide + H2O + NAD | cytosol | 1.14.13.107 | mmar:MODMU_2453 | -
rxn04264_c: Limonene 1,2-Monooxygenase | NADH + O2 + H+ + (+)-Limonene => H2O + NAD + Limonene oxide | cytosol | 1.14.13.107 | mmar:MODMU_2453 | -
rxn16226_c: (S)-limonene,NADPH:oxygen oxidoreductase | NADPH + O2 + H+ + Limonene => H2O + NADP + (4S)-Limonene-1,2-epoxide | cytosol | 1.14.13.107 | mmar:MODMU_2453 | -
rxn02772_c: Perillyl-alcohol:NAD+ oxidoreductase | Perillyl alcohol + NAD <=> Perillaldehyde + NADH + H+ | cytosol | 1.1.1.144 | ag:AAC25032 | -
rxn04234_c: Aldehyde:NAD+ oxidoreductase | Perillaldehyde + H2O + NAD <=> Perillic acid + NADH + 2 H+ | cytosol | 1.2.1.3 | nbl:GJV52_00495 | -